Coenzyme A biosynthesis in Pseudoduganella dura

Class: Cofactor biosynthesis. Proteins placed by automatic annotation (unreviewed entries).

Sub-pathway: CoA from (R)-pantothenate
Step 1 of 5: pantothenate kinase (EC 2.7.1.33). Genes: coaX (GJV26_09590, A0A6I3XHS9)
  (R)-pantothenate + ATP = (R)-4'-phosphopantothenate + ADP + H(+) [RHEA:16373]
Step 3 of 5: phosphopantothenoylcysteine decarboxylase (EC 4.1.1.36); phosphopantothenate--cysteine ligase (CTP) (EC 6.3.2.5). Genes: coaBC (GJV26_19650, A0A6I3XGI6)
  N-[(R)-4-phosphopantothenoyl]-L-cysteine + H(+) = (R)-4'-phosphopantetheine + CO2 [RHEA:16793]
  (R)-4'-phosphopantothenate + L-cysteine + CTP = N-[(R)-4-phosphopantothenoyl]-L-cysteine + CMP + diphosphate + H(+) [RHEA:19397]
Step 4 of 5: pantetheine-phosphate adenylyltransferase (EC 2.7.7.3). Genes: coaD (GJV26_13430, A0A6I3XCQ1), coaD (GJV26_20375, A0A6I3XM93)
  (R)-4'-phosphopantetheine + ATP + H(+) = 3'-dephospho-CoA + diphosphate [RHEA:19801]
Step 5 of 5: dephospho-CoA kinase (EC 2.7.1.24). Genes: coaE (GJV26_08610, A0A6I3XDB8)
  3'-dephospho-CoA + ATP = ADP + CoA + H(+) [RHEA:18245]
